Organism: Utricularia gibba
Source: MapMan bin assignment (PLAZA 5.0)

Genes assigned to this bin (8):
unitig_37.g12613, unitig_899.g14749, unitig_52.g17273, unitig_46.g18362, unitig_37.g12616, unitig_0.g1247, unitig_42.g32304, unitig_699.g19664

MapMan bin: Multi-process regulation > UPR (Unfolded Protein Response) signalling > IRE1-bZIP60 pathway > regulatory mediator (SVB)
Identifier: 27.11.1.3
Parent bin: Multi-process regulation > UPR (Unfolded Protein Response) signalling > IRE1-bZIP60 pathway
